UDP-N-acetyl-alpha-D-glucosamine biosynthesis in Streptomyces coelicoflavus

Class: Nucleotide-sugar biosynthesis. Proteins placed by automatic annotation (unreviewed entries).

Sub-pathway: UDP-N-acetyl-alpha-D-glucosamine from N-acetyl-alpha-D-glucosamine 1-phosphate
Step 1 of 1: UDP-N-acetylglucosamine diphosphorylase (EC 2.7.7.23); glucosamine-1-phosphate N-acetyltransferase (EC 2.3.1.157). Genes: glmU (G3I46_10545, A0A6N9UH50)
  N-acetyl-alpha-D-glucosamine 1-phosphate + UTP + H(+) = UDP-N-acetyl-alpha-D-glucosamine + diphosphate [RHEA:13509]
  alpha-D-glucosamine 1-phosphate + acetyl-CoA = N-acetyl-alpha-D-glucosamine 1-phosphate + CoA + H(+) [RHEA:13725]
